mRNA surveillance pathway - Aspergillus fischeri
KEGG pathway nfi03015
Organism: Aspergillus fischeri (Eukaryotes > Fungi > Ascomycetes > Eurotiomycetes)
Derived from the reference map by orthology, which does not show that the pathway is active here.
Class: Genetic Information Processing > Translation

[Interactions and regulation (reference wiring, genes placed by orthology)]
  NFIA_051700 [NCBP1] binds NFIA_084190 [NCBP2] and NFIA_012460 [UPF1].
  NFIA_075860 [CLP1] binds NFIA_017240 [PCF11].
  The complex of NFIA_056460 [FIP1L1] + NFIA_008560 [CPSF3] + NFIA_067580 [CPSF2] + NFIA_096750 [CPSF1] + NFIA_021820 [CPSF4] binds the complex of NFIA_084020 [PFS2] + NFIA_074830 [WDR82] + NFIA_083010 [MPE1] + NFIA_019780 [PPP1C]/NFIA_080760 [PPP1C] + NFIA_080570 [SSU72].
  NFIA_019640 [NXF] binds NFIA_108340 [NXT1_2].
  NFIA_097150 [SYMPK] binds the complex of NFIA_084630 [CSTF2] + NFIA_066240 [CSTF3].
  NFIA_082870 [MSI] binds NFIA_020550 [PABPC].
  NFIA_037420 [ETF1] binds the complex of NFIA_012460 [UPF1] + NFIA_026640 [UPF2] + NFIA_057150 [UPF3].
  The complex of NFIA_012460 [UPF1] + NFIA_026640 [UPF2] + NFIA_057150 [UPF3] binds NFIA_081550 [ERF3].
  NFIA_081550 [ERF3] binds NFIA_020550 [PABPC].
  NFIA_081380 [HBS1] binds NFIA_035310 [PELO].

[Genes]
  NFIA_051700: cap binding protein [K12882]
  NFIA_084190: small subunit of nuclear cap-binding protein complex [K12883]
  NFIA_057150: nonsense-mediated mRNA decay protein Upf3, putative [K14328]
  NFIA_035610: RNA binding protein (Rbm8A), putative [K12876]
  NFIA_014670: Mago nashi domain protein [K12877]
  NFIA_039670: eukaryotic translation initiation factor eIF-4A subunit, putative [K13025; EC 5.6.2.7]
  NFIA_008380: Sin3-associated polypeptide Sap18, putative [K14324]
  NFIA_073070: RNA annealing protein Yra1, putative [K12881]
  NFIA_078970: RNA binding domain protein [K12881]
  NFIA_033510: ATP dependent RNA helicase (Dbp5), putative [K18655; EC 5.6.2.7]
  NFIA_014150: RNA export mediator Gle1, putative [K18723]
  NFIA_019640: mRNA export factor mex67 [K14284]
  NFIA_108340: Nuclear transport factor 2 (NTF2), putative [K14285]
  NFIA_048940: ATP dependent RNA helicase (Sub2), putative [K12812; EC 5.6.2.7]
  NFIA_054080: RNA binding protein Pym, putative [K14294]
  NFIA_069020: PWI domain mRNA processing protein, putative [K13171]
  NFIA_053360: mRNA cap methyltransferase [K00565; EC 2.1.1.56]
  NFIA_016120: RNP domain protein [K14396]
  NFIA_040090: cleavage and polyadenylation specific factor 5 [K14397]
  NFIA_010090: poly(A) polymerase Pap [K14376; EC 2.7.7.19]
  NFIA_075860: mRNA cleavage factor complex II protein Clp1, putative [K14399; EC 2.7.1.78]
  NFIA_017240: mRNA cleavage factor complex component Pcf11, putative [K14400]
  NFIA_096750: cleavage and polyadenylation specificity factor subunit A, putative [K14401]
  NFIA_067580: cleavage and polyadenylylation specificity factor, putative [K14402]
  NFIA_008560: cleavage and polyadenylation specifity factor, 73 kDa subunit, putative [K14403; EC 3.1.27.-]
  NFIA_021820: mRNA cleavage and polyadenylation specificity factor complex subunit, putative [K14404]
  NFIA_056460: cleavage and polyadenylylation specificity factor subunit Fip1, putative [K14405]
  NFIA_083010: retinoblastoma-binding protein [K15541]
  NFIA_084020: WD repeat protein [K15542]
  NFIA_074830: WD repeat protein [K14962]
  NFIA_019780: serine/threonine protein phosphatase PP1, putative [K06269; EC 3.1.3.16]
  NFIA_080760: serine/threonine protein phosphatase, putative [K06269; EC 3.1.3.16]
  NFIA_080570: transcription/RNA-processing factor Ssu72 [K15544; EC 3.1.3.16]
  NFIA_084630: polyadenylation factor subunit CstF64, putative [K14407]
  NFIA_066240: CFIA complex component Rna14, putative [K14408]
  NFIA_097150: uncharacterized protein [K06100]
  NFIA_082870: heterogeneous nuclear ribonucleoprotein HRP1 [K14411]
  NFIA_020550: polyadenylate-binding protein [K13126]
  NFIA_037420: peptide chain release factor eRF/aRF, subunit 1 [K03265]
  NFIA_081550: translation release factor eRF3, putative [K03267]
  NFIA_012460: regulator of nonsense transcripts, putative [K14326; EC 5.6.2.5, 5.6.2.3]
  NFIA_026640: nonsense-mediated mRNA decay factor (Upf2), putative [K14327]
  NFIA_056600: protein phosphatase 2a [K04382; EC 3.1.3.16]
  NFIA_019140: protein phosphotase 2a 65kd regulatory sububit [K03456]
  NFIA_098280: protein phosphatase pp2a regulatory subunit
  NFIA_039520: protein phosphatase 2a, regulatory subunit [K11584]
  NFIA_081380: elongation factor Tu GTP binding domain protein [K14416]
  NFIA_035310: translation factor pelota, putative [K06965]
